Organism: [Leptolyngbya] sp. PCC 7376, genome GCF_000316605.1 (Cyanobacteriota); 6 of 8 orthologous groups of one pathway present.

- MET3, Sulfate adenylyltransferase small subunit (COG2046; EC 2.7.7.4): LEPTO7376_RS09985 (WP_015134063.1, 388 aa)
  sulfate + ATP + H(+) = adenosine 5'-phosphosulfate + diphosphate
- CysC, Adenylylsulfate kinase (COG0529; EC 2.7.1.25): LEPTO7376_RS21110 (WP_015136056.1, 177 aa)
  adenosine 5'-phosphosulfate + ATP = 3'-phosphoadenylyl sulfate + ADP + H(+)
- CysH, Phosphoadenylyl sulfate (PAPS) reductase (COG0175; EC 1.8.4.8): LEPTO7376_RS14335 (WP_041765610.1, 245 aa), LEPTO7376_RS18445 (WP_015135615.1, 267 aa)
  [thioredoxin]-disulfide + sulfite + adenosine 3',5'-bisphosphate + 2 H(+) = [thioredoxin]-dithiol + 3'-phosphoadenylyl sulfate
- CysI, Sulfite reductase beta subunit (hemoprotein) (COG0155; EC 1.8.1.2): LEPTO7376_RS14605 (WP_015134937.1, 517 aa), LEPTO7376_RS19225 (WP_015135743.1, 772 aa)
  hydrogen sulfide + 3 NADP(+) + 3 H2O = sulfite + 3 NADPH + 4 H(+)
- CysE, Serine acetyltransferase (COG1045; EC 2.3.1.30): LEPTO7376_RS16335 (WP_015135256.1, 250 aa)
  L-serine + acetyl-CoA = O-acetyl-L-serine + CoA
- CysK, Cysteine synthase (COG0031; EC 2.5.1.47): LEPTO7376_RS01395 (WP_015132508.1, 324 aa), LEPTO7376_RS13910 (WP_015134806.1, 321 aa)
  O-acetyl-L-serine + hydrogen sulfide = L-cysteine + acetate
Not found in this genome: CysN (COG2895), CysJ (COG0369)

Pathway or system: Cysteine biosynthesis.
